L-alanine degradation via transaminase pathway in Psilocybe cyanescens

Class: Amino-acid degradation. Proteins placed by automatic annotation (unreviewed entries).

Other members. Genes: CVT25_003840 (A0A409WY05)
